Pentose phosphate pathway in Paenibacillus nanensis

Class: Carbohydrate degradation. Proteins placed by automatic annotation (unreviewed entries).

Sub-pathway: D-ribose 5-phosphate from D-ribulose 5-phosphate (non-oxidative stage)
Step 1 of 1: ribose-5-phosphate isomerase (EC 5.3.1.6). Genes: rpiA (D3P08_24175, A0A3A1UQ03)
  aldehydo-D-ribose 5-phosphate = D-ribulose 5-phosphate [RHEA:14657]

Sub-pathway: D-ribulose 5-phosphate from D-glucose 6-phosphate (oxidative stage)
Step 1 of 3: glucose-6-phosphate dehydrogenase (NADP(+)) (EC 1.1.1.49); glucose-6-phosphate dehydrogenase [NAD(P)(+)] (EC 1.1.1.363). Genes: zwf (D3P08_12495, A0A3A1UX12)
  D-glucose 6-phosphate + NADP(+) = 6-phospho-D-glucono-1,5-lactone + NADPH + H(+) [RHEA:15841]
Step 3 of 3: phosphogluconate dehydrogenase (NADP(+)-dependent, decarboxylating) (EC 1.1.1.44). Genes: D3P08_22160 (A0A3A1UNR9)
  6-phospho-D-gluconate + NADP(+) = D-ribulose 5-phosphate + CO2 + NADPH [RHEA:10116]
